Organism: Fermentimonas caenicola. Proteins placed by automatic annotation (unreviewed entries).

Sub-pathway: 2-dehydro-3-deoxy-D-gluconate from pectin
Step 4 of 5: 5-dehydro-4-deoxy-D-glucuronate isomerase (EC 5.3.1.17). Genes: kduI (ING2E5B_2323, A0A098C2B9)
  5-dehydro-4-deoxy-D-glucuronate = 3-deoxy-D-glycero-2,5-hexodiulosonate [RHEA:23896]

Pathway: pectin degradation (glycan metabolism) in Fermentimonas caenicola.
